A KEGG organism pathway
Organism: Anatilimnocola aggregata (Prokaryotes > Bacteria > Planctomycetota > Anatilimnocola)
Projected from a reference pathway through KEGG orthologs, so not all of it need apply to this organism.

Reactions:
Stearoyl-CoA => Oleoyl-CoA. Stearoyl-CoA + 2 Ferrocytochrome b5 + Oxygen + 2 H+ <=> Oleoyl-CoA + 2 Ferricytochrome b5 + 2 H2O (R02222, EC 1.14.19.1). Catalysed by stearoyl-CoA desaturase (Delta-9 desaturase): ETAA8_03740, ETAA8_12370.
Palmitoyl-CoA => Palmitoleoyl-CoA. Palmitoyl-CoA + 2 Ferrocytochrome b5 + Oxygen + 2 H+ <=> Palmitoleoyl-CoA + 2 Ferricytochrome b5 + 2 H2O (R12173, EC 1.14.19.1). Catalysed by stearoyl-CoA desaturase (Delta-9 desaturase): ETAA8_03740, ETAA8_12370.

The pathway described above: Biosynthesis of unsaturated fatty acids - Anatilimnocola aggregata
KEGG pathway aagg01040
Class: Metabolism > Lipid metabolism
